Organism: Rhodococcus tukisamuensis. Proteins placed by automatic annotation (unreviewed entries).

Sub-pathway: D-ribose 5-phosphate from beta-D-ribopyranose
Step 2 of 2: ribokinase (EC 2.7.1.15). Genes: rbsK (SAMN05444580_11791, A0A1G7CZU4)
  D-ribose + ATP = D-ribose 5-phosphate + ADP + H(+) [RHEA:13697]

Pathway: D-ribose degradation (carbohydrate metabolism) in Rhodococcus tukisamuensis.
